MapMan bin: RNA biosynthesis > RNA polymerase II-dependent transcription > transcription co-activation > MEDIATOR complex > regulatory kinase module > component CDK8
Species: Quercus lobata
Database: MapMan bin assignment (PLAZA 5.0)
Identifier: 15.3.4.4.4.3
Parent bin: RNA biosynthesis > RNA polymerase II-dependent transcription > transcription co-activation > MEDIATOR complex > regulatory kinase module

Genes assigned to this bin (1):
- QL06p045312
